Pantothenate/CoA biosynthesis in Thermincola potens JR

Genome GCF_000092945.1 (Clostridia); 6 of 13 orthologous groups present.

- PanB, Ketopantoate hydroxymethyltransferase (COG0413; EC 2.1.2.11): THERJR_RS01125 (WP_013119130.1, 278 aa)
- PanD, Aspartate 1-decarboxylase (COG0853; EC 4.1.1.11): THERJR_RS01135 (WP_013119132.1, 127 aa)
- PanC, Pantothenate synthetase (pantoate--beta-alanine ligase, AMP-forming) (COG0414; EC 6.3.2.1): THERJR_RS01130 (WP_013119131.1, 281 aa)
- CoaBC, Phosphopantothenoylcysteine synthetase (COG0452; EC 4.1.1.36;EC 6.3.2.5): THERJR_RS09095 (WP_013120668.1, 396 aa)
- CoaD, Phosphopantetheine adenylyltransferase (COG0669; EC 2.7.7.3): THERJR_RS10470 (WP_013120935.1, 159 aa)
- CoaE, Dephospho-CoA kinase (COG0237; EC 2.7.1.24): THERJR_RS04870 (WP_013119851.1, 199 aa)
Not found in this genome: PanE (COG1893), GadA (COG0076), aPPS (COG1701), CoaA (COG1072), PanK (COG5146), PoK (COG1829), CAB4 (COG1019)
